PGM1: predicted functional interactions
Reactome functional interaction network. Organism: Homo sapiens.

PGM1 has a predicted functional interaction (classifier score) with AKR1C3 (0.90), ENO3 (0.92), GALK2 (0.89), PGM2 (0.94), PGM3 (0.90), PGM5 (0.90), TPI1 (0.94).